Hormone signaling - Lodderomyces elongisporus
KEGG pathway lel04081
Organism: Lodderomyces elongisporus (Eukaryotes > Fungi > Ascomycetes > Pichiomycetes)
Projected from a reference pathway through KEGG orthologs, so not all of it need apply to this organism.
Class: Environmental Information Processing > Signaling molecules and interaction

Interactions and regulation (reference wiring, genes placed by orthology)
- Key: -> activation, -| inhibition, => induced expression, =| repressed expression, --- binding, -+- dissociation, ..> indirect effect, -/- lost interaction, ... state change.
- 3',5'-Cyclic AMP -> PKA1/TPK2_3
- STE4 -> RHO1

Genes
- STE4 (PVL30_000996): G protein subunit beta [K04536]
- PKA1 (PVL30_000539): camp-dependent protein kinase catalytic subunit [K04345; EC 2.7.11.11]
- TPK2_3 (PVL30_003298): cAMP-dependent protein kinase catalytic subunit [K04345; EC 2.7.11.11]
- GPA2 (PVL30_003594): Guanine nucleotide-binding protein alpha-2 subunit [K04630]
- RHO1 (PVL30_000018): GTP-binding protein Rho1 [K04513]
- PVL30_001747: uncharacterized protein [K07297]
- IZH3 (PVL30_005732): inc metabolism membrane protein [K07297]
